Homologous recombination - Erigeron canadensis (horseweed)
KEGG pathway ecad03440
Organism: Erigeron canadensis (horseweed) (Eukaryotes > Plants > Eudicots > Daisy family)
Derived from the reference map by orthology, which does not show that the pathway is active here.
Class: Genetic Information Processing > Replication and repair

Homologous recombination (HR) is essential for the accurate repair of DNA double-strand breaks (DSBs), potentially lethal lesions. HR takes place in the late S-G2 phase of the cell cycle and involves the generation of a single-stranded region of DNA, followed by strand invasion, formation of a Holliday junction, DNA synthesis using the intact strand as a template, branch migration and resolution. It is investigated that RecA/Rad51 family proteins play a central role. The breast cancer susceptibility protein Brca2 and the RecQ helicase BLM (Bloom syndrome mutated) are tumor suppressors that maintain genome integrity, at least in part, through HR.

## Interactions and regulation (reference wiring, genes placed by orthology)
- 122603729 [RAD50] binds 122599848 [MRE11].
- 122603729 [RAD50] is linked to 122611260 [NBN] (relation type not given).
- 122605785 [BRIP1] binds 122584844 [TOPBP1]/122593485 [TOPBP1].
- 122585977 [BABAM] binds 122579853 [BRE] and 122595662 [BRCC3].
- 122595253 [BRCA2] binds 122579529 [SHFM1]/122588999 [SHFM1]/122608079 [SHFM1].

## Genes
- 122589073: single-stranded DNA-binding protein, mitochondrial [K03111]
- 122592415: DNA repair protein recA homolog 1, chloroplastic [K03553]
- 122593148: DNA repair protein recA homolog 3, mitochondrial isoform X1 [K03553]
- 122611284: DNA polymerase I B, chloroplastic/mitochondrial isoform X1 [K02335; EC 2.7.7.7]
- 122578377: ATP-dependent DNA helicase homolog RECG, chloroplastic [K03655; EC 5.6.2.4]
- 122603729: DNA repair protein RAD50 isoform X1 [K10866; EC 3.6.-.-]
- 122599848: double-strand break repair protein MRE11 [K10865]
- 122611260: nijmegen breakage syndrome 1 protein [K10867]
- 122607791: LOW QUALITY PROTEIN: serine/threonine-protein kinase ATM [K04728; EC 2.7.11.1]
- 122590625: protein BREAST CANCER SUSCEPTIBILITY 1 homolog [K10683]
- 122605131: BRCA1-associated RING domain protein 1 [K10683]
- 122605709: BRCA1-associated RING domain protein 1-like [K10683]
- 122605785: regulator of telomere elongation helicase 1 homolog [K15362; EC 5.6.2.3]
- 122584844: DNA topoisomerase 2-binding protein 1 [K10728]
- 122593485: BRCT domain-containing protein At4g02110 [K10728]
- 122585977: uncharacterized protein LOC122585977 [K20776]
- 122579853: BRISC and BRCA1-A complex member 2 [K12173]
- 122595662: lys-63-specific deubiquitinase BRCC36 [K11864; EC 3.4.19.-]
- 122595253: protein BREAST CANCER SUSCEPTIBILITY 2 homolog B-like [K08775]
- 122579529: protein DELETION OF SUV3 SUPPRESSOR 1(I)-like [K10881]
- 122588999: protein DELETION OF SUV3 SUPPRESSOR 1(I)-like [K10881]
- 122608079: protein DELETION OF SUV3 SUPPRESSOR 1(I)-like [K10881]
- 122578824: replication protein
- 122607653: replication protein
- 122609744: replication protein
- 122589880: replication protein
- 122593910: replication protein
- 122593939: replication protein [K10740]
- 122594242: DNA repair protein RAD51 homolog [K04482]
- 122598286: DNA repair protein RAD51 homolog [K04482]
- 122583808: DNA repair protein RAD51 homolog 2 [K10869]
- 122593802: DNA repair protein RAD51 homolog 3 isoform X1 [K10870]
- 122581743: DNA repair protein RAD51 homolog 4 isoform X1 [K10871]
- 122608252: DNA repair protein XRCC2 homolog [K10879]
- 122594619: DNA repair protein XRCC3 homolog [K10880]
- 122596778: protein CHROMATIN REMODELING 25 [K10875; EC 5.6.2.-]
- 122597214: SNF2 domain-containing protein CLASSY 3-like [K10875; EC 5.6.2.-]
- 122597215: SNF2 domain-containing protein CLASSY 3-like [K10875; EC 5.6.2.-]
- 122597419: SNF2 domain-containing protein CLASSY 3-like [K10875; EC 5.6.2.-]
- 122597491: protein CHROMATIN REMODELING 35-like [K10875; EC 5.6.2.-]
- 122601493: SNF2 domain-containing protein CLASSY 1 [K10875; EC 5.6.2.-]
- 122601994: protein CHROMATIN REMODELING 35-like [K10875; EC 5.6.2.-]
- 122609663: SNF2 domain-containing protein CLASSY 4-like [K10875; EC 5.6.2.-]
- 122586015: DNA polymerase delta catalytic subunit [K02327; EC 2.7.7.7]
- 122583838: DNA polymerase delta small subunit [K02328]
- 122591096: DNA polymerase delta subunit 3 [K03504]
- 122589421: DNA polymerase delta subunit 4 [K03505]
- 122590501: ATP-dependent DNA helicase Q-like 3 [K10901; EC 5.6.2.4]
- 122596083: ATP-dependent DNA helicase Q-like 4A isoform X1 [K10901; EC 5.6.2.4]
- 122601322: ATP-dependent DNA helicase Q-like 4A [K10901; EC 5.6.2.4]
- 122582725: DNA topoisomerase 3-alpha [K03165; EC 5.6.2.1]
- 122602800: DNA topoisomerase 3-beta [K03165; EC 5.6.2.1]
- 122589528: crossover junction endonuclease MUS81 [K08991; EC 3.1.22.-]
- 122605396: crossover junction endonuclease EME1B [K10882; EC 3.1.22.-]
